Organism: Mus musculus (translated from human by orthology)
Evidence: text mining, prediction, high-throughput screens or automatic expansion of pathway diagrams; not curated as such by hand

Text-mined or predicted regulation:
- Prkdc (DNA-dependent protein kinase catalytic subunit) acts on [this gene product] [NetworKIN; PMID 17570479]
- Transcription factors without a cited paper, each regulates transcription of [this gene product]: Ascl1, Cbx2, E2f6, Hsf1, Klf1, Neurod1, Nr2f1, Nr4a1, Srebf1, Tfdp1, Thap1, Zkscan1 [ReMap, DoRothEA confidence D]; Atf3, Ep300, Fos, Fosl1, Gata1, Gata2, Gtf2f1, Hdac2, Hmgn3, Jund, Mafk, Nfe2, Nfya, Nfyb, Nr2c2, Smc3, Sp1, Sp2, Xrcc4, Zfp110, Zfp369 [ENCODE-proximal]; Cebpa, Egr1, Ets1, Hnf4a, Stat1 [PAZAR, DoRothEA confidence D]; Ctcf [HOCOMOCO, PAZAR, DoRothEA confidence C]; Setdb1 [ENCODE-proximal, ReMap, DoRothEA confidence D]
- Phosphorylation at Ser27 by [this gene product] [Reactome]

Target: Gnaz
Identifier: O70443
Protein name: Guanine nucleotide-binding protein G(z) subunit alpha